A KEGG organism pathway
Organism: Polaribacter reichenbachii (Prokaryotes > Bacteria > Bacteroidota > Polaribacter)
Projected from a reference pathway through KEGG orthologs, so not all of it need apply to this organism.
Only part of this genome's gene assignments is listed here.

Reaction sequence 1:
Step 1: UMP <=> UDP. ATP + UMP <=> ADP + UDP (R00158, EC 2.7.4.22). Catalysed by uridylate kinase: BW723_02530.
Step 2: UDP <=> UTP. ATP + UDP <=> ADP + UTP (R00156, EC 2.7.4.6). Catalysed by nucleoside-diphosphate kinase: BW723_12080.
Step 3: UTP => CTP. ATP + UTP + Ammonia <=> ADP + Orthophosphate + CTP (R00571, EC 6.3.4.2). Catalysed by CTP synthase: BW723_10910. Alternatively: ATP + UTP + L-Glutamine + H2O <=> ADP + Orthophosphate + CTP + L-Glutamate (R00573, EC 6.3.4.2). Catalysed by CTP synthase: BW723_10910.
Step 4: CTP <=> CDP. ATP + CDP <=> ADP + CTP (R00570, EC 2.7.4.6). Catalysed by nucleoside-diphosphate kinase: BW723_12080.

Reaction sequence 2:
Step 1: ADP => dADP. dADP + Thioredoxin disulfide + H2O <=> Thioredoxin + ADP (R02017, EC 1.17.4.1). Catalysed by ribonucleoside-diphosphate reductase alpha chain: BW723_08245, BW723_09140; ribonucleoside-diphosphate reductase beta chain: BW723_09135.
Step 2: dADP => dATP. ATP + dADP <=> ADP + dATP (R01137, EC 2.7.4.6). Catalysed by nucleoside-diphosphate kinase: BW723_12080.
Step 3: New starting compound: GDP => dGDP. dGDP + Thioredoxin disulfide + H2O <=> GDP + Thioredoxin (R02019, EC 1.17.4.1). Catalysed by ribonucleoside-diphosphate reductase alpha chain: BW723_08245, BW723_09140; ribonucleoside-diphosphate reductase beta chain: BW723_09135.
Step 4: dGDP => dGTP. ATP + dGDP <=> ADP + dGTP (R01857, EC 2.7.4.6). Catalysed by nucleoside-diphosphate kinase: BW723_12080.
Step 5: New starting compound: CDP => dCDP. dCDP + Thioredoxin disulfide + H2O <=> Thioredoxin + CDP (R02024, EC 1.17.4.1). Catalysed by ribonucleoside-diphosphate reductase alpha chain: BW723_08245, BW723_09140; ribonucleoside-diphosphate reductase beta chain: BW723_09135.
Step 6: dCDP <=> dCTP. ATP + dCDP <=> ADP + dCTP (R02326, EC 2.7.4.6). Catalysed by nucleoside-diphosphate kinase: BW723_12080.
Step 7: New starting compound: UDP => dUDP. dUDP + Thioredoxin disulfide + H2O <=> Thioredoxin + UDP (R02018, EC 1.17.4.1). Catalysed by ribonucleoside-diphosphate reductase alpha chain: BW723_08245, BW723_09140; ribonucleoside-diphosphate reductase beta chain: BW723_09135.
Step 8: dUDP <=> dUTP. ATP + dUDP <=> ADP + dUTP (R02331, EC 2.7.4.6). Catalysed by nucleoside-diphosphate kinase: BW723_12080.

Reaction sequence 3:
Step 1: L-Glutamine => Carbamoyl phosphate. 2 ATP + L-Glutamine + HCO3- + H2O <=> 2 ADP + Orthophosphate + L-Glutamate + Carbamoyl phosphate (R00575, EC 6.3.5.5). Catalysed by carbamoyl-phosphate synthase large subunit: BW723_10925; carbamoyl-phosphate synthase small subunit: BW723_01430.
Step 2: Carbamoyl phosphate => N-Carbamoyl-L-aspartate. Carbamoyl phosphate + L-Aspartate <=> Orthophosphate + N-Carbamoyl-L-aspartate (R01397, EC 2.1.3.2). Catalysed by aspartate carbamoyltransferase catalytic subunit: BW723_17425.
Step 3: N-Carbamoyl-L-aspartate <=> (S)-Dihydroorotate. (S)-Dihydroorotate + H2O <=> N-Carbamoyl-L-aspartate (R01993, EC 3.5.2.3). Catalysed by dihydroorotase: BW723_04690, BW723_11820.
Step 4: (S)-Dihydroorotate <=> Orotate. (S)-Dihydroorotate + Quinone <=> Orotate + Hydroquinone (R01868, EC 1.3.5.2). Catalysed by dihydroorotate dehydrogenase: BW723_12130.
Step 5: Orotate + 5-Phospho-alpha-D-ribose 1-diphosphate <=> Orotidine 5'-phosphate. Orotidine 5'-phosphate + Diphosphate <=> Orotate + 5-Phospho-alpha-D-ribose 1-diphosphate (R01870, EC 2.4.2.10). Catalysed by orotate phosphoribosyltransferase: BW723_00095.
Step 6: Orotidine 5'-phosphate => UMP. Orotidine 5'-phosphate <=> UMP + CO2 (R00965, EC 4.1.1.23). Catalysed by orotidine-5'-phosphate decarboxylase: BW723_09235.

Reaction sequence 4 (genes listed for only part of it):
Step 1: UDP => dUDP. Reaction R02018 (BW723_08245, BW723_09140, BW723_09135), as in step 7 of reaction sequence 2.
Step 2: dUDP <=> dUTP. Reaction R02331 (BW723_12080), as in step 8 of reaction sequence 2.
Step 3: dUTP => dUMP. dUTP + H2O <=> dUMP + Diphosphate (R02100, EC 3.6.1.23). Catalysed by dUTP diphosphatase: BW723_05125.
Step 4: dUMP => dTMP. dUMP + 5,10-Methylenetetrahydrofolate <=> Dihydrofolate + dTMP (R02101, EC 2.1.1.45). Catalysed by thymidylate synthase: BW723_08665.
Step 5: dTMP => dTDP. Reaction R02094.
Step 6: dTDP <=> dTTP. ATP + dTDP <=> ADP + dTTP (R02093, EC 2.7.4.6). Catalysed by nucleoside-diphosphate kinase: BW723_12080.

Further reactions:
3-Oxopropanoate => 3-Hydroxypropanoate. 3-Hydroxypropanoate + NADP+ <=> 3-Oxopropanoate + NADPH + H+ (R09289, EC 1.1.1.-). Catalysed by 3-hydroxy acid dehydrogenase / malonic semialdehyde reductase: BW723_05420.
Uracil => UMP. UMP + Diphosphate <=> Uracil + 5-Phospho-alpha-D-ribose 1-diphosphate (R00966, EC 2.4.2.9). Catalysed by uracil phosphoribosyltransferase: BW723_06160; pyrimidine operon attenuation protein / uracil phosphoribosyltransferase: BW723_11875, BW723_17420.
UMP => Uridine. UMP + H2O <=> Uridine + Orthophosphate (R00963, EC 3.1.3.5). Catalysed by 5'-nucleotidase: BW723_14620; 5'/3'-nucleotidase: BW723_00825.
Uridine => UMP. ATP + Uridine <=> ADP + UMP (R00964, EC 2.7.1.48). Catalysed by uridine kinase: BW723_09910.
Uridine => UMP. UTP + Uridine <=> UDP + UMP (R00967). Catalysed by uridine kinase: BW723_09910.
Uridine => UMP. GTP + Uridine <=> GDP + UMP (R00968, EC 2.7.1.48). Catalysed by uridine kinase: BW723_09910.
Uridine => UMP. ITP + Uridine <=> IDP + UMP (R00970). Catalysed by uridine kinase: BW723_09910.
Uridine <=> Uracil. Uridine + Orthophosphate <=> Uracil + alpha-D-Ribose 1-phosphate (R01876, EC 2.4.2.3). Catalysed by uridine phosphorylase: BW723_11580.
Uridine => UMP. dGTP + Uridine <=> dGDP + UMP (R01880). Catalysed by uridine kinase: BW723_09910.
Uridine => UMP. dTTP + Uridine <=> dTDP + UMP (R02097). Catalysed by uridine kinase: BW723_09910.
Uridine => UMP. dCTP + Uridine <=> dCDP + UMP (R02327). Catalysed by uridine kinase: BW723_09910.
Uridine => UMP. dUTP + Uridine <=> dUDP + UMP (R02332). Catalysed by uridine kinase: BW723_09910.
dUMP => Deoxyuridine. dUMP + H2O <=> Deoxyuridine + Orthophosphate (R02102, EC 3.1.3.5). Catalysed by 5'-nucleotidase: BW723_14620; 5'/3'-nucleotidase: BW723_00825.
Deoxyuridine => dUMP. ATP + Deoxyuridine <=> ADP + dUMP (R02099, EC 2.7.1.21). Catalysed by thymidine kinase: BW723_07585.
Deoxyuridine <=> Uracil. Deoxyuridine + Orthophosphate <=> Uracil + 2-Deoxy-D-ribose 1-phosphate (R02484, EC 2.4.2.3). Catalysed by uridine phosphorylase: BW723_11580.
dTMP => Thymidine. dTMP + H2O <=> Thymidine + Orthophosphate (R01569, EC 3.1.3.5). Catalysed by 5'-nucleotidase: BW723_14620; 5'/3'-nucleotidase: BW723_00825.
Thymidine => dTMP. ATP + Thymidine <=> ADP + dTMP (R01567, EC 2.7.1.21). Catalysed by thymidine kinase: BW723_07585.
Cytidine => CMP. ATP + Cytidine <=> ADP + CMP (R00513, EC 2.7.1.48). Catalysed by uridine kinase: BW723_09910.
CMP => Cytidine. CMP + H2O <=> Cytidine + Orthophosphate (R00511, EC 3.1.3.5). Catalysed by 5'-nucleotidase: BW723_14620; 5'/3'-nucleotidase: BW723_00825.
Cytidine => CMP. UTP + Cytidine <=> UDP + CMP (R00516). Catalysed by uridine kinase: BW723_09910.
CMP <=> CDP. ATP + CMP <=> ADP + CDP (R00512, EC 2.7.4.25). Catalysed by CMP/dCMP kinase: BW723_16645.
dCMP => dUMP. dCMP + H2O <=> dUMP + Ammonia (R01663, EC 3.5.4.12). Catalysed by dCMP deaminase: BW723_06050.
dCMP => Deoxycytidine. dCMP + H2O <=> Deoxycytidine + Orthophosphate (R01664, EC 3.1.3.5). Catalysed by 5'-nucleotidase: BW723_14620; 5'/3'-nucleotidase: BW723_00825.
Deoxycytidine => dCMP. ATP + Deoxycytidine <=> ADP + dCMP (R01666, EC 2.7.1.74). Catalysed by deoxyadenosine/deoxycytidine kinase: BW723_08300.
dCMP <=> dCDP. ATP + dCMP <=> ADP + dCDP (R01665, EC 2.7.4.25). Catalysed by CMP/dCMP kinase: BW723_16645.
2'-Deoxy-5-hydroxymethylcytidine-5'-diphosphate => 2'-Deoxy-5-hydroxymethylcytidine-5'-triphosphate. 2'-Deoxy-5-hydroxymethylcytidine-5'-diphosphate + ATP <=> 2'-Deoxy-5-hydroxymethylcytidine-5'-triphosphate + ADP (R00139, EC 2.7.4.6). Catalysed by nucleoside-diphosphate kinase: BW723_12080.
Deoxycytidine => Deoxyuridine. Deoxycytidine + H2O <=> Deoxyuridine + Ammonia (R02485, EC 3.5.4.5). Catalysed by cytidine deaminase: BW723_09800.
Cytidine => CMP. GTP + Cytidine <=> GDP + CMP (R00517, EC 2.7.1.48). Catalysed by uridine kinase: BW723_09910.
Cytidine => CMP. dATP + Cytidine <=> dADP + CMP (R01548). Catalysed by uridine kinase: BW723_09910.
Cytidine => Uridine. Cytidine + H2O <=> Uridine + Ammonia (R01878, EC 3.5.4.5). Catalysed by cytidine deaminase: BW723_09800.
Cytidine => CMP. dGTP + Cytidine <=> dGDP + CMP (R02091). Catalysed by uridine kinase: BW723_09910.
Cytidine => CMP. dCTP + Cytidine <=> dCDP + CMP (R02371). Catalysed by uridine kinase: BW723_09910.
Cytidine => CMP. dUTP + Cytidine <=> dUDP + CMP (R02372). Catalysed by uridine kinase: BW723_09910.
3'-UMP => Uridine. 3'-UMP + H2O <=> Uridine + Orthophosphate (R01877, EC 3.1.3.6). Catalysed by 5'/3'-nucleotidase: BW723_00825.
3'-CMP => Cytidine. 3'-CMP + H2O <=> Cytidine + Orthophosphate (R02370, EC 3.1.3.6). Catalysed by 5'/3'-nucleotidase: BW723_00825.

This pathway is Pyrimidine metabolism - Polaribacter reichenbachii.
KEGG pathway prn00240
Class: Metabolism > Nucleotide metabolism

Modules complete in this genome:
Pyrimidine ribonucleotide biosynthesis, UMP => UDP/UTP,CDP/CTP (M00052)
Deoxyribonucleotide biosynthesis, ADP/GDP/CDP/UDP => dATP/dGTP/dCTP/dUTP (M00053)
